Arachidonic acid metabolism - Euwallacea similis
KEGG pathway esim00590
Organism: Euwallacea similis (Eukaryotes > Animals > Insects > Coleoptera)
Derived from the reference map by orthology, which does not show that the pathway is active here.
Class: Metabolism > Lipid metabolism

Reactions
  Phosphatidylcholine <=> Arachidonate. Phosphatidylcholine + H2O <=> 1-Acyl-sn-glycero-3-phosphocholine + Arachidonate (R01317, EC 3.1.1.4). Catalysed by secretory phospholipase A2: 136409160, GIIIspla2 (136409240), 136412565, 136414350, GXIVsPLA2 (136417154); calcium-independent phospholipase A2: iPLA2-VIA (136411587).
  Prostaglandin F2alpha => 15-Keto-prostaglandin F2alpha. Prostaglandin F2alpha + NAD+ <=> 15-Keto-prostaglandin F2alpha + NADH + H+ (R02683, EC 1.1.1.141). Catalysed by 15-hydroxyprostaglandin dehydrogenase (NAD): 136408176, 136411446, 136413052, 136416741, 136416856, 136417140, 136417544.
  Prostaglandin H2 <=> Prostaglandin E2 (R02265, EC 5.3.99.3). Catalysed by microsomal prostaglandin-E synthase 2: Su(P) (136411287); cytosolic prostaglandin-E synthase: p23 (136419324).
  Prostaglandin E2 => (5Z,13E)-11alpha-Hydroxy-9,15-dioxoprost-5,13-dienoate. Prostaglandin E2 + NAD+ <=> (5Z,13E)-11alpha-Hydroxy-9,15-dioxoprost-5,13-dienoate + NADH + H+ (R02580, EC 1.1.1.141). Catalysed by 15-hydroxyprostaglandin dehydrogenase (NAD): 136408176, 136411446, 136413052, 136416741, 136416856, 136417140, 136417544.
  (5Z,13E)-11alpha-Hydroxy-9,15-dioxoprost-5,13-dienoate => (5Z)-11alpha-Hydroxy-9,15-dioxoprostanoate. (5Z)-11alpha-Hydroxy-9,15-dioxoprostanoate + NAD+ <=> (5Z,13E)-11alpha-Hydroxy-9,15-dioxoprost-5,13-dienoate + NADH + H+ (R04556, EC 1.3.1.48). Catalysed by prostaglandin reductase 1: 136409387.
  (5Z,13E)-11alpha-Hydroxy-9,15-dioxoprost-5,13-dienoate => (5Z)-11alpha-Hydroxy-9,15-dioxoprostanoate. (5Z)-11alpha-Hydroxy-9,15-dioxoprostanoate + NADP+ <=> (5Z,13E)-11alpha-Hydroxy-9,15-dioxoprost-5,13-dienoate + NADPH + H+ (R04557, EC 1.3.1.48). Catalysed by prostaglandin reductase 1: 136409387.
  Prostaglandin E2 => Prostaglandin F2alpha. Prostaglandin F2alpha + NADP+ <=> Prostaglandin E2 + NADPH + H+ (R02581, EC 1.1.1.184, 1.1.1.189). Catalysed by carbonyl reductase 1: 136420199, 136420200.
  Prostaglandin H2 <=> Prostaglandin D2 (R02266, EC 5.3.99.2). Catalysed by prostaglandin-H2 D-isomerase / glutathione transferase: 136409999, 136411301, 136414547, 136414550, 136414551.
  15(S)-HPETE => (15S)-15-Hydroxy-5,8,11-cis-13-trans-eicosatetraenoate. 2 Glutathione + 15(S)-HPETE <=> Glutathione disulfide + (15S)-15-Hydroxy-5,8,11-cis-13-trans-eicosatetraenoate + H2O (R07035, EC 1.11.1.12). Catalysed by phospholipid-hydroperoxide glutathione peroxidase: 136412196.
  Leukotriene A4 => Leukotriene B4. Leukotriene A4 + H2O <=> Leukotriene B4 (R03057, EC 3.3.2.6). Catalysed by leukotriene-A4 hydrolase: 136419694.
  Leukotriene B4 => 12-Keto-leukotriene B4. Leukotriene B4 + NAD+ <=> 12-Keto-leukotriene B4 + H+ + NADH (R03863, EC 1.3.1.48). Catalysed by prostaglandin reductase 1: 136409387.
  Leukotriene B4 => 12-Keto-leukotriene B4. Leukotriene B4 + NADP+ <=> 12-Keto-leukotriene B4 + H+ + NADPH (R03864, EC 1.3.1.48). Catalysed by prostaglandin reductase 1: 136409387.
  Leukotriene C4 => Leukotriene D4. Leukotriene C4 + H2O <=> Leukotriene D4 + L-Glutamate (R09875, EC 3.4.19.14). Catalysed by gamma-glutamyltranspeptidase / glutathione hydrolase / leukotriene-C4 hydrolase: 136414137, 136418683.
  5(S)-HPETE => 5(S)-HETE. 2 Glutathione + 5(S)-HPETE <=> Glutathione disulfide + 5(S)-HETE + H2O (R07034, EC 1.11.1.12). Catalysed by phospholipid-hydroperoxide glutathione peroxidase: 136412196.
  12(S)-HPETE => 12(S)-HETE. 2 Glutathione + 12(S)-HPETE <=> Glutathione disulfide + 12(S)-HETE + H2O (R13043, EC 1.11.1.12). Catalysed by phospholipid-hydroperoxide glutathione peroxidase: 136412196.
